A KEGG organism pathway
Organism: Acidithiobacillus sulfuriphilus (Prokaryotes > Bacteria > other Pseudomonadota > Acidithiobacillus)
Derived from the reference map by orthology, which does not show that the pathway is active here.
Only part of this genome's gene assignments is listed here.

[Reaction sequence 1]
1. Nitrate <=> Nitrite. Nitrite + Acceptor + H2O <=> Nitrate + Reduced acceptor (R00798, EC 1.7.99.-). Catalysed by nitrate reductase / nitrite oxidoreductase, beta subunit: narH (EC580_012710); nitrate reductase gamma subunit: narI (EC580_012700).
2. Nitrite => Ammonia. Ammonia + 3 NAD+ + 2 H2O <=> Nitrite + 3 NADH + 3 H+ (R00787, EC 1.7.1.4). Catalysed by nitrite reductase [NAD(P)H] large subunit: nirB (EC580_001345). Alternatively: Ammonia + 3 NADP+ + 2 H2O <=> Nitrite + 3 NADPH + 3 H+ (R00789, EC 1.7.1.4). Catalysed by nitrite reductase [NAD(P)H] large subunit: nirB.

[Further reactions]
  Nitrogen => Ammonia. 16 ATP + Nitrogen + 8 Reduced ferredoxin + 8 H+ + 16 H2O <=> 16 Orthophosphate + 16 ADP + 8 Oxidized ferredoxin + 2 Ammonia + Hydrogen (R05185, EC 1.18.6.1). Catalysed by nitrogenase molybdenum-iron protein alpha chain: nifD (EC580_013805); nitrogenase iron protein NifH: nifH (EC580_013800).
  Nitrate => Nitrite. Nitrate + Hydroquinone <=> Nitrite + Quinone + H2O (R09497, EC 1.7.5.1). Catalysed by nitrate reductase / nitrite oxidoreductase, beta subunit: narH; nitrate reductase gamma subunit: narI.
  Ammonia => L-Glutamine. ATP + L-Glutamate + Ammonia <=> ADP + Orthophosphate + L-Glutamine (R00253, EC 6.3.1.2). Catalysed by glutamine synthetase: EC580_004720.
  L-Glutamate <=> Ammonia. L-Glutamate + NADP+ + H2O <=> 2-Oxoglutarate + Ammonia + NADPH + H+ (R00248, EC 1.4.1.13). Catalysed by glutamate synthase (NADPH) large chain: gltB (EC580_008610).
  L-Glutamine => L-Glutamate. 2 L-Glutamate + NADP+ <=> L-Glutamine + 2-Oxoglutarate + NADPH + H+ (R00114, EC 1.4.1.13). Catalysed by glutamate synthase (NADPH) large chain: gltB.
  HCO3- + Cyanate => Carbamate. Cyanate + H+ + HCO3- <=> CO2 + Carbamate (R03546, EC 4.2.1.104). Catalysed by cyanate lyase: cynS (EC580_011925).

This pathway is Nitrogen metabolism - Acidithiobacillus sulfuriphilus.
KEGG pathway asuu00910
Class: Metabolism > Energy metabolism

[Modules complete in this genome]
  Assimilatory nitrate reduction, nitrate => ammonia (M00531)
